One subsystem of EMBL GEMs Dolichospermum circinale AWQC310F, a genome-scale metabolic model of Dolichospermum circinale AWQC310F: 4 reactions and 4 genes.
The model file names no subsystems; reactions are grouped by the subsystem or pathway that their identifiers have in BiGG, VMH, KEGG or MetaCyc, so a group may be only a fragment of its pathway.

1. Malic enzyme (NADP), EC 1.1.1.40
   L-Malate + NADP+ => CO2 + NADPH + Pyruvate  (cytosol)
   Genes: WP_028084488.1

2. Inorganic diphosphatase, EC 3.6.1.1
   H2O + Diphosphate => H+ + 2 Phosphate  (cytosol)
   Genes: WP_028083417.1 or WP_028085079.1

3. Inorganic triphosphatase, EC 3.6.1.25
   H2O + Inorganic triphosphate => H+ + Phosphate + Diphosphate  (cytosol)
   Genes: WP_028083417.1

4. Phosphoenolpyruvate carboxylase, EC 4.1.1.31
   CO2 + H2O + Phosphoenolpyruvate => H+ + Oxaloacetate + Phosphate  (cytosol)
   Genes: WP_051289523.1

Genes: WP_028084488.1, WP_028083417.1, WP_028085079.1, WP_051289523.1

Subsystem: Anaplerotic Reactions